Glycolysis in Mycoplasmopsis bovis PG45

Class: Carbohydrate degradation. Proteins placed by automatic annotation (unreviewed entries).

Sub-pathway: D-glyceraldehyde 3-phosphate and glycerone phosphate from D-glucose
Step 2 of 4: glucose-6-phosphate isomerase (EC 5.3.1.9). Genes: pgi (MBOVPG45_0406, A0A454AQ31)
  alpha-D-glucose 6-phosphate = beta-D-fructose 6-phosphate [RHEA:11816]

Sub-pathway: D-glyceraldehyde 3-phosphate from glycerone phosphate
Step 1 of 1: triose-phosphate isomerase (EC 5.3.1.1). Genes: tpiA (MBOVPG45_0299, A0A454ANU3)
  D-glyceraldehyde 3-phosphate = dihydroxyacetone phosphate [RHEA:18585]

Sub-pathway: pyruvate from D-glyceraldehyde 3-phosphate
Step 2 of 5: phosphoglycerate kinase (EC 2.7.2.3). Genes: pgk (MBOVPG45_0221, A0A454APG9)
  (2R)-3-phosphoglycerate + ATP = (2R)-3-phospho-glyceroyl phosphate + ADP [RHEA:14801]
Step 3 of 5: phosphoglycerate mutase (2,3-diphosphoglycerate-dependent) (EC 5.4.2.11); phosphoglycerate mutase (2,3-diphosphoglycerate-independent) (EC 5.4.2.12). Genes: gpmI (MBOVPG45_0788, A0A454ANY2)
  (2R)-2-phosphoglycerate = (2R)-3-phosphoglycerate [RHEA:15901]
Step 4 of 5: phosphopyruvate hydratase (EC 4.2.1.11). Genes: eno (MBOVPG45_0409, A0A454AQL1)
  (2R)-2-phosphoglycerate = phosphoenolpyruvate + H2O [RHEA:10164]
Step 5 of 5: pyruvate kinase (EC 2.7.1.40). Genes: pyk (MBOVPG45_0158, A0A454APX1)
  pyruvate + ATP = phosphoenolpyruvate + ADP + H(+) [RHEA:18157]
